Organism: Dorcoceras hygrometricum
Source: PlantRegMap (part 2 of 2)
Method: promoter scan with the factor's binding motif, no further support

Genes with the motif in their promoter, continued:
F511_08970, F511_47025, F511_46032, F511_18436, F511_20700, F511_17108, F511_46620, F511_35473, F511_11814, F511_35028, F511_04322, F511_42014, F511_35877, F511_27252, F511_45334, F511_46270, F511_23367, F511_45336, F511_13702, F511_09921, F511_15575, F511_11126, F511_09653, F511_38248, F511_37043,
F511_47531, F511_38580, F511_42334, F511_44357, F511_04111, F511_38544, F511_46164, F511_11429, F511_02522, F511_25395, F511_38563, F511_07320, F511_03613, F511_17321, F511_44696, F511_25663, F511_26650, F511_16650, F511_30176, F511_09865, F511_05124, F511_45445, F511_46457, F511_47497, F511_22138,
F511_32308, F511_02361, F511_28293, F511_01128, F511_16962, F511_27128, F511_46016, F511_11922, F511_27179, F511_46077, F511_05303, F511_19576, F511_13882, F511_05773, F511_13846, F511_16901, F511_46930, F511_40460, F511_17502, F511_16199, F511_46299, F511_24403, F511_44061, F511_28184, F511_01917,
F511_39996, F511_28603, F511_01663, F511_38703, F511_30017, F511_19545, F511_43209, F511_46722, F511_28357, F511_45381, F511_33213, F511_15573, F511_46917, F511_46284, F511_19315, F511_15150, F511_37516, F511_09652, F511_16209, F511_26670, F511_18568, F511_28429, F511_02220, F511_43728, F511_04321,
F511_20228, F511_37064, F511_10139, F511_28976, F511_45080, F511_21558, F511_18870, F511_38834, F511_22547, F511_19585, F511_25487, F511_45971, F511_37953, F511_42519, F511_33532, F511_18101, F511_28189, F511_29842, F511_02371, F511_24464, F511_06811, F511_08496, F511_47092, F511_11746, F511_40574,
F511_29443, F511_27691, F511_26320, F511_46101, F511_31295, F511_46470, F511_09133, F511_15577, F511_15828, F511_45100, F511_35094, F511_44111, F511_14537, F511_36704, F511_07696, F511_45466, F511_12342, F511_46973, F511_24952, F511_19207, F511_45102, F511_21749, F511_09364, F511_09871, F511_24286,
F511_08489, F511_20107, F511_16933, F511_39264, F511_25201, F511_04291, F511_32775, F511_03092, F511_05516, F511_03707, F511_02645, F511_04297, F511_46690, F511_26491, F511_38839, F511_15547, F511_42195, F511_29227, F511_30132, F511_26256, F511_12465, F511_10086, F511_09938, F511_15663, F511_08517,
F511_43421, F511_31404, F511_45560, F511_34103, F511_47042, F511_13774, F511_47321, F511_26223, F511_37660, F511_46329, F511_25838, F511_46422, F511_35556, F511_07326, F511_38089, F511_24585, F511_47597, F511_15569, F511_40288, F511_25284, F511_31088, F511_16227, F511_16984, F511_46377, F511_03369,
F511_32849, F511_28806, F511_01695, F511_09438, F511_08514, F511_04317, F511_45159, F511_45699, F511_31619, F511_36542, F511_26454, F511_32934, F511_22435, F511_47527, F511_37229, F511_20155, F511_15554, F511_36403, F511_38965, F511_47290, F511_34738, F511_17565, F511_02734, F511_06060, F511_34974,
F511_43846, F511_25764, F511_45207, F511_31231, F511_36462, F511_19203, F511_39166, F511_15579, F511_23701, F511_46614, F511_17171, F511_31823, F511_32173, F511_01476, F511_27931, F511_25997, F511_12216, F511_19690, F511_00917, F511_17293, F511_07064, F511_37772, F511_39189, F511_03333, F511_45425,
F511_43936, F511_36506, F511_18965, F511_38962, F511_24717, F511_46098, F511_35405, F511_14862, F511_16247, F511_45233, F511_06065, F511_28693, F511_12449, F511_45054, F511_34010, F511_24277, F511_09577, F511_27451, F511_43849, F511_30042, F511_00991, F511_45789, F511_32970, F511_25139, F511_22718,
F511_11548, F511_03595, F511_37384, F511_08413, F511_02346, F511_38745, F511_08040, F511_22780, F511_28636, F511_20585, F511_47312, F511_28168, F511_44271, F511_04515, F511_30411, F511_09366, F511_14396, F511_04312, F511_12555, F511_33704, F511_41518, F511_09306, F511_15512, F511_40329, F511_43363,
F511_29054, F511_38309, F511_25197, F511_17742, F511_08057, F511_15574, F511_22979, F511_18051, F511_43948, F511_22076, F511_02406, F511_06606, F511_30985, F511_09125, F511_41674, F511_29654, F511_25435, F511_38646, F511_27313, F511_26001, F511_46053, F511_42449, F511_21137, F511_46347, F511_04840,
F511_00655, F511_23987, F511_22423, F511_07596, F511_28852, F511_25999, F511_15027, F511_36521, F511_02424, F511_30805, F511_04334, F511_24074, F511_41479, F511_29437, F511_20817, F511_45451, F511_06587, F511_17153, F511_23286, F511_15446, F511_15470, F511_22674, F511_47450, F511_08107, F511_38894,
F511_32671, F511_32981, F511_45079, F511_31232, F511_14281, F511_16221, F511_39853, F511_02366, F511_04026, F511_03120, F511_05322, F511_10833, F511_36156, F511_26025, F511_22785, F511_09385, F511_40059, F511_33812, F511_23584, F511_46496, F511_09909, F511_36823, F511_29102, F511_14992, F511_29924,
F511_32447, F511_22257, F511_14029, F511_09236, F511_08050, F511_43468, F511_39490, F511_32999, F511_32482, F511_42372, F511_05612, F511_35232, F511_20549, F511_04133, F511_34781, F511_14605, F511_45084, F511_07208, F511_46255, F511_10058, F511_47073, F511_30078, F511_41749, F511_04318, F511_04618,
F511_35709, F511_10806, F511_38216, F511_04060, F511_09390, F511_09448, F511_11280, F511_15178, F511_33085, F511_46503, F511_20080, F511_09163, F511_09380, F511_31984, F511_43925, F511_13589, F511_19784, F511_39220, F511_27315, F511_30269, F511_16290, F511_32117, F511_43085, F511_21296, F511_12297,
F511_02389, F511_23356, F511_26712, F511_46738, F511_46005, F511_07056, F511_22124, F511_22170, F511_28143, F511_12507, F511_31379, F511_08510, F511_09392, F511_22719, F511_10774, F511_33790, F511_28788, F511_18533, F511_15117, F511_25194, F511_45488, F511_05222, F511_38575, F511_45227, F511_12166,
F511_29275, F511_28593, F511_26776, F511_20695, F511_34783, F511_46826, F511_45303, F511_19822, F511_15357, F511_43866, F511_21897, F511_16929, F511_22352, F511_33264, F511_18142, F511_07551, F511_43637, F511_30310, F511_46723, F511_43994, F511_16876, F511_24822, F511_46684, F511_46336, F511_13976,
F511_33931, F511_08528, F511_36889, F511_12653, F511_42648, F511_09474, F511_00469, F511_20409, F511_15097, F511_24345, F511_09548, F511_01319, F511_46925, F511_43577, F511_43660, F511_08026, F511_14449, F511_03897, F511_22878, F511_44649, F511_29486, F511_28307, F511_03168, F511_30271, F511_46230,
F511_21518, F511_23981, F511_45479, F511_15825, F511_27410, F511_45809, F511_44949, F511_08524, F511_04143, F511_13353, F511_12052, F511_07487, F511_26923, F511_22417, F511_03664, F511_25195, F511_28054, F511_37441, F511_43718, F511_36355, F511_43324, F511_11132, F511_24102, F511_25338, F511_19227,
F511_08525, F511_15544, F511_47443, F511_24273, F511_29961, F511_08043, F511_46067, F511_26715, F511_25855, F511_44187, F511_45458, F511_30830, F511_17349, F511_42526, F511_19580, F511_28249, F511_21835, F511_31273, F511_39188, F511_08351, F511_15607, F511_19186, F511_08143, F511_05855, F511_29939,
F511_08104, F511_45594, F511_47055, F511_37285, F511_09375, F511_34808, F511_09359, F511_17189, F511_33561, F511_20948, F511_45851, F511_00168, F511_03491, F511_15559, F511_42650, F511_29430, F511_34603, F511_25055, F511_20905, F511_41014, F511_44234, F511_46841, F511_40557, F511_33125, F511_04295,
F511_08090, F511_06391, F511_01705, F511_28043, F511_24918, F511_09451, F511_43366, F511_45934, F511_09389, F511_19131, F511_47095, F511_29735, F511_09455, F511_02357, F511_36754, F511_44828, F511_22605, F511_02409, F511_45189, F511_12017, F511_45463, F511_14676, F511_35956, F511_22264, F511_09512,
F511_25445, F511_39105, F511_34479, F511_01136, F511_30258, F511_29867, F511_34198, F511_02726, F511_03983, F511_08530, F511_11631, F511_33456, F511_47046, F511_08092, F511_13958, F511_02397, F511_19027, F511_39253, F511_20739, F511_41870, F511_40086, F511_09369, F511_14798, F511_11075, F511_35688,
F511_11574, F511_16219, F511_40343, F511_13983, F511_47113, F511_04338, F511_28891, F511_40736, F511_16417, F511_04306, F511_41303, F511_02359, F511_43278, F511_13939, F511_08539, F511_39095, F511_43192, F511_29344, F511_41095, F511_37215, F511_22876, F511_46544, F511_45998, F511_08606, F511_04485,
F511_13830, F511_23736, F511_03301, F511_47426, F511_10260, F511_27086, F511_35723, F511_09453, F511_18852, F511_29958, F511_21816, F511_31434, F511_31483, F511_19295, F511_36230, F511_16224, F511_35210, F511_30838, F511_20907, F511_02993, F511_42567, F511_14584, F511_09896, F511_26383, F511_37217,
F511_02025, F511_16714, F511_36071, F511_37877, F511_08120, F511_24380, F511_13250, F511_09409, F511_14502, F511_29508, F511_10057, F511_18871, F511_46247, F511_44170, F511_12245, F511_07291, F511_13827, F511_45450, F511_10388, F511_34739, F511_35419, F511_34100, F511_28050, F511_06960, F511_15345,
F511_10823, F511_46848, F511_03630, F511_00152, F511_18691, F511_20868, F511_43538, F511_02674, F511_26122, F511_37767, F511_36647, F511_19663, F511_22927, F511_03735, F511_27074, F511_46603, F511_35265, F511_24926, F511_08006, F511_20100, F511_01164, F511_33949, F511_04288, F511_21546, F511_12491,
F511_45065, F511_37389, F511_19256, F511_47499, F511_20475, F511_47170, F511_21538, F511_10905, F511_41666, F511_35913, F511_33842, F511_23187, F511_45746, F511_25224, F511_12254, F511_46494, F511_40176, F511_17277, F511_13783, F511_14444, F511_30853, F511_07495, F511_32868, F511_41601, F511_20355,
F511_20810, F511_12332, F511_22488, F511_40738, F511_35070, F511_35990, F511_22455, F511_09397, F511_13419, F511_02607, F511_34326, F511_46987, F511_07362, F511_47150, F511_02469, F511_27710, F511_47327, F511_34030, F511_23762, F511_43504, F511_07379, F511_10574, F511_28095, F511_10148, F511_41325,
F511_20445, F511_08089, F511_26108, F511_08076, F511_18854, F511_46796, F511_42592, F511_23390, F511_02414, F511_46541, F511_43230, F511_08504, F511_10908, F511_12445, F511_36211, F511_24824, F511_09408, F511_45605, F511_33366, F511_44465, F511_26112, F511_29974, F511_22279, F511_42808, F511_32757,
F511_32316, F511_24981, F511_46501, F511_24641, F511_31181, F511_24145, F511_10941, F511_32818, F511_22436, F511_37810, F511_16937, F511_08531, F511_44515, F511_38950, F511_09452, F511_34031, F511_21250, F511_37312, F511_32461, F511_16286, F511_08379, F511_38860, F511_15882, F511_11936, F511_43343,
F511_04300, F511_17118, F511_46550, F511_03864, F511_28918, F511_17339, F511_09384, F511_40727, F511_20864, F511_19258, F511_22756, F511_25128, F511_03589, F511_38629, F511_41086, F511_09372, F511_33466, F511_26183, F511_00598, F511_24279, F511_18883, F511_45890, F511_27167, F511_13327, F511_25866,
F511_04719, F511_30575, F511_38893, F511_40896, F511_19025, F511_14548, F511_19499, F511_23316, F511_03195, F511_38885, F511_42992, F511_44582, F511_07169, F511_30921, F511_16214, F511_08336, F511_39372, F511_10053, F511_17090, F511_11765, F511_43142, F511_30648, F511_45653, F511_43767, F511_40098,
F511_31303, F511_08109, F511_42256, F511_47067, F511_11959, F511_27073, F511_22957, F511_17469, F511_37250, F511_22106, F511_10358, F511_38582, F511_16784, F511_04315, F511_05861, F511_45176, F511_09462, F511_18295, F511_41931, F511_46189, F511_18876, F511_37886, F511_46297, F511_11837, F511_20419,
F511_32614, F511_21465, F511_01668, F511_27870, F511_47707, F511_46645, F511_08112, F511_34391, F511_10678, F511_16786, F511_33730, F511_43194, F511_12670, F511_04896, F511_45174, F511_00156, F511_17145, F511_40094, F511_01464, F511_34035, F511_04827, F511_23476, F511_36306, F511_16200, F511_42143,
F511_08690, F511_24378, F511_20518, F511_09774, F511_31252, F511_29008, F511_37980, F511_28956, F511_07200, F511_35844, F511_05403, F511_06818, F511_43838, F511_16528, F511_36660, F511_42027, F511_11085, F511_15896, F511_19932, F511_45862, F511_47548, F511_02403, F511_08027, F511_18303, F511_43510,
F511_28052, F511_22852, F511_28051, F511_30041, F511_04099, F511_23590, F511_21070, F511_45468, F511_03039, F511_13375, F511_08056, F511_24440, F511_04319, F511_45413, F511_45565, F511_36412, F511_12823, F511_24643, F511_14708, F511_38026, F511_33096, F511_46540, F511_43659, F511_16394, F511_29100,
F511_31718, F511_09193, F511_23989, F511_47538, F511_37353, F511_31290, F511_27828, F511_15555, F511_16222, F511_47010, F511_25503, F511_27686, F511_29195, F511_06958, F511_33290, F511_46024, F511_10239, F511_47089, F511_24967, F511_22507, F511_15734, F511_12759, F511_11308, F511_27286, F511_15571,
F511_08119, F511_14447, F511_20265, F511_34997, F511_37122, F511_45688, F511_07635, F511_22837, F511_46256, F511_25109, F511_14751, F511_24344, F511_38118, F511_43079, F511_28641, F511_13630, F511_18864, F511_25200, F511_02348, F511_26751, F511_11477, F511_08200, F511_14536, F511_32323, F511_29442,
F511_10831, F511_20449, F511_28824, F511_47240, F511_40901, F511_24376, F511_46287, F511_21076, F511_18316, F511_41052, F511_45083, F511_44781, F511_44856, F511_38618, F511_40471, F511_12889, F511_13403, F511_15736, F511_13447, F511_32371, F511_00901, F511_16934, F511_47537, F511_17750, F511_05520,
F511_35222, F511_26456, F511_08519, F511_33686, F511_19685, F511_16317, F511_30689, F511_08118, F511_11019, F511_45566, F511_15747, F511_07403, F511_11935, F511_38048, F511_35436, F511_09374, F511_35721, F511_23258, F511_18498, F511_29736, F511_03680, F511_43257, F511_44791, F511_02375, F511_10209,
F511_39757, F511_31996, F511_11270, F511_33327, F511_45178, F511_11905, F511_22451, F511_02380, F511_02422, F511_37031, F511_42897, F511_26370, F511_45358, F511_29646, F511_41898, F511_13728, F511_43500, F511_30151, F511_18148, F511_42381, F511_43334, F511_11028, F511_19443, F511_36555, F511_08069,
F511_08079, F511_37370, F511_01080, F511_27578, F511_20928, F511_34848, F511_11595, F511_11549, F511_38356, F511_22860, F511_34686, F511_20191, F511_46587, F511_19988, F511_35453, F511_38986, F511_17907, F511_46923, F511_41615, F511_12463, F511_27378, F511_23534, F511_02759, F511_25112, F511_47205,
F511_09567, F511_25208, F511_25846, F511_13446, F511_45511, F511_45410, F511_02355, F511_45802, F511_28151, F511_00148, F511_46184, F511_34177, F511_39333, F511_21016, F511_32717, F511_16641, F511_17315, F511_28960, F511_31301, F511_35606, F511_04298, F511_26777, F511_47525, F511_08046, F511_09129,
F511_46515, F511_02247, F511_46365, F511_30440, F511_04426, F511_46061, F511_34921, F511_18149, F511_17274, F511_45557, F511_10256, F511_36952, F511_22540, F511_39650, F511_23759, F511_01087, F511_35876, F511_23537, F511_29954, F511_46545, F511_31506, F511_15137, F511_31763, F511_45620, F511_41799,
F511_10644, F511_46375, F511_28638, F511_14711, F511_02425, F511_25090, F511_15032, F511_08096, F511_30754, F511_06582, F511_06284, F511_21446, F511_34496, F511_23902, F511_12420, F511_09371, F511_45528, F511_15556, F511_02384, F511_33364, F511_31347, F511_16204, F511_41215, F511_20365, F511_14083,
F511_07159, F511_03380, F511_37792, F511_11027, F511_45395, F511_43240, F511_33294, F511_22267, F511_40877, F511_16935, F511_26338, F511_22755, F511_23499, F511_37395, F511_32267, F511_27615, F511_31446, F511_33204, F511_37415, F511_36670, F511_27734, F511_36925, F511_45087, F511_04222, F511_16302,
F511_25563, F511_45731, F511_33758, F511_46441, F511_24736, F511_45365, F511_35563, F511_13707, F511_40399, F511_47031, F511_05779, F511_39190, F511_26486, F511_31079, F511_02372, F511_08060, F511_28947, F511_06314, F511_08348, F511_34158, F511_32932, F511_03337, F511_15488, F511_19235, F511_46319,
F511_10212, F511_15218, F511_29957, F511_38024, F511_00770, F511_22521, F511_16223, F511_16282, F511_15545, F511_12783, F511_25710, F511_02115, F511_14148, F511_25070, F511_40876, F511_05366, F511_25064, F511_35171, F511_46447, F511_37591, F511_10368, F511_42319, F511_16228, F511_43009, F511_34937,
F511_28813, F511_24617, F511_30766, F511_02365, F511_12208, F511_37648, F511_39752, F511_16197, F511_04314, F511_25567, F511_41019, F511_09686, F511_21951, F511_41604, F511_22930, F511_33236, F511_45063, F511_21079, F511_27282, F511_28157, F511_15782, F511_12096, F511_22237, F511_40686, F511_41148,
F511_14329, F511_14632, F511_28637, F511_46693, F511_10560, F511_45398, F511_20527, F511_20978, F511_08491, F511_42850, F511_23866, F511_36532, F511_45203, F511_21110, F511_45218, F511_14945, F511_47385, F511_28677, F511_28555, F511_37850, F511_12268, F511_30556, F511_04285, F511_20420, F511_46482,
F511_33937, F511_35502, F511_38283, F511_18969, F511_06991, F511_07612, F511_30400, F511_31850, F511_39990, F511_07679, F511_14314, F511_16220, F511_41153, F511_33162, F511_25210, F511_16920, F511_45690, F511_02014, F511_02363, F511_11734, F511_35084, F511_22842, F511_02410, F511_14400, F511_35934,
F511_47452, F511_25039, F511_01271, F511_03250, F511_10634, F511_31533, F511_47757, F511_31333, F511_32122, F511_07098, F511_38585, F511_32405, F511_15656, F511_11287, F511_46464, F511_10554, F511_45282, F511_25779, F511_10562, F511_46433, F511_35743, F511_02349, F511_03249, F511_45183, F511_17978,
F511_35393, F511_16973, F511_46969, F511_45854, F511_16563, F511_05844, F511_41451, F511_02383, F511_26322, F511_19452, F511_07522, F511_32361, F511_19353, F511_42778, F511_26362, F511_21340, F511_08098, F511_47222, F511_09391, F511_46385, F511_46552, F511_17622, F511_36613, F511_19174, F511_37822,
F511_31286, F511_15691, F511_15060, F511_37027, F511_02023, F511_08605, F511_33829, F511_10674, F511_41583, F511_40828, F511_06212, F511_19649, F511_09134, F511_21213, F511_26184, F511_41930, F511_32290, F511_27859, F511_47152, F511_15570, F511_38101, F511_08088, F511_04764, F511_02032, F511_28517,
F511_39936, F511_41947, F511_19578, F511_04363, F511_37459, F511_43451, F511_20097, F511_15856, F511_31885, F511_47108, F511_08105, F511_19531, F511_29853, F511_18022, F511_04723, F511_12611, F511_43215, F511_31904, F511_45041, F511_10965, F511_16732, F511_33553, F511_27654, F511_12074, F511_38304,
F511_08337, F511_37716, F511_24472, F511_19604, F511_46119, F511_46762, F511_00611, F511_25885, F511_16623, F511_03884, F511_17790, F511_22522, F511_41455, F511_14746, F511_06627, F511_45194, F511_13338, F511_35963, F511_45191, F511_34237, F511_47015, F511_42367, F511_47272, F511_29558, F511_47194,
F511_01163, F511_09591, F511_45145, F511_45256, F511_36265, F511_05680, F511_17613, F511_38815, F511_45089, F511_08500, F511_17468, F511_28049, F511_31104, F511_47460, F511_06420, F511_28597, F511_18678, F511_39039, F511_24022, F511_08074, F511_41847, F511_42340, F511_42738, F511_39479, F511_37487,
F511_28367, F511_26771, F511_32654, F511_25242, F511_28658, F511_02713, F511_40239, F511_40949, F511_28044, F511_45332, F511_04775, F511_46059, F511_02416, F511_13017, F511_23458, F511_37254, F511_45271, F511_16470, F511_07949, F511_44192, F511_37307, F511_20125, F511_08512, F511_34458, F511_15650,
F511_02405, F511_00927, F511_27471, F511_23248, F511_05745, F511_19922, F511_39938, F511_16092, F511_04289, F511_33122, F511_36519, F511_39260, F511_14902, F511_37773, F511_22695, F511_45585, F511_09090, F511_19849, F511_33014, F511_36260, F511_08452, F511_15877, F511_44267, F511_46769, F511_05449,
F511_19133, F511_45706, F511_42515, F511_19719, F511_01599, F511_03919, F511_24880, F511_14476, F511_15153, F511_30289, F511_33547, F511_08891, F511_03715, F511_00898, F511_23723, F511_33573, F511_35047, F511_14074, F511_04712, F511_05622, F511_09632, F511_32303, F511_24414, F511_36325, F511_43319,
F511_30622, F511_28760, F511_21979, F511_30372, F511_35486, F511_44650, F511_17713, F511_21834, F511_08097, F511_02209, F511_18268, F511_02413, F511_31044, F511_20027, F511_04825, F511_39775, F511_08529, F511_10954, F511_15059, F511_16706, F511_35016, F511_27726, F511_26107, F511_11730, F511_45768,
F511_25691, F511_01577, F511_43757, F511_41887, F511_25110, F511_46682, F511_45901, F511_06381, F511_46655, F511_34520, F511_33921, F511_02292, F511_05298, F511_42507, F511_01265, F511_28046, F511_08845, F511_47505, F511_19349, F511_17758, F511_20461, F511_30434, F511_31700, F511_39874, F511_31972,
F511_02725, F511_36619, F511_34101, F511_22345, F511_34223, F511_44133, F511_13037, F511_26111, F511_21285, F511_04294, F511_02358, F511_37449, F511_05163, F511_04323, F511_05141, F511_02388, F511_04326, F511_29644, F511_08526, F511_44977, F511_24916, F511_16821, F511_46455

Regulon: F511_39088 targets
